Aminoacyl-tRNA biosynthesis - Marinarcus sediminis PCE-1
KEGG pathway mseq00970
Organism: Marinarcus sediminis PCE-1
Projected from a reference pathway through KEGG orthologs, so not all of it need apply to this organism.
Only part of this genome's gene assignments is listed here.
Class: Genetic Information Processing > Translation

Reactions
  L-Asparaginyl-tRNA(Asn) => L-Aspartyl-tRNA(Asn). L-Asparaginyl-tRNA(Asn) + L-Glutamate + Orthophosphate + ADP <=> L-Aspartyl-tRNA(Asn) + L-Glutamine + ATP + H2O (R04212, EC 6.3.5.6). Catalysed by aspartyl-tRNA(Asn)/glutamyl-tRNA(Gln) amidotransferase subunit B: gatB (ACNI3C_03745).
  Glutaminyl-tRNA => L-Glutamyl-tRNA(Gln). Glutaminyl-tRNA + L-Glutamate + Orthophosphate + ADP <=> L-Glutamyl-tRNA(Gln) + L-Glutamine + ATP + H2O (R03905, EC 6.3.5.7). Catalysed by aspartyl-tRNA(Asn)/glutamyl-tRNA(Gln) amidotransferase subunit B: gatB.
  L-Lysine => L-Lysyl-tRNA. ATP + L-Lysine + tRNA(Lys) <=> AMP + Diphosphate + L-Lysyl-tRNA (R03658, EC 6.1.1.6). Catalysed by lysyl-tRNA synthetase, class II: lysS (ACNI3C_00110).
  L-Glutamate => L-Glutamyl-tRNA(Glu). tRNA(Glu) + L-Glutamate + ATP <=> L-Glutamyl-tRNA(Glu) + Diphosphate + AMP (R05578, EC 6.1.1.17). Catalysed by glutamyl-tRNA synthetase: gltX (ACNI3C_03510).
